MapMan bin: External stimuli response > symbiont > symbiosis signalling pathway
Species: Zostera marina
Database: MapMan bin assignment (PLAZA 5.0)
Identifier: 26.10.1
Parent bin: External stimuli response > symbiont
Child terms with annotated genes: External stimuli response > symbiont > symbiosis signalling pathway > infection-specific kinase (RINRK) (1); External stimuli response > symbiont > symbiosis signalling pathway > calcium cation channel (DMI1/Pollux/Castor) (2); External stimuli response > symbiont > symbiosis signalling pathway > transcription factor (ERN1) (1); External stimuli response > symbiont > symbiosis signalling pathway > transcription factor (NIN) (2)

External stimuli response > symbiont > symbiosis signalling pathway > infection-specific kinase (RINRK) (1):
- Zosma06g06600

External stimuli response > symbiont > symbiosis signalling pathway > calcium cation channel (DMI1/Pollux/Castor) (2):
Zosma04g16190 Zosma06g24050

External stimuli response > symbiont > symbiosis signalling pathway > transcription factor (ERN1) (1):
Zosma05g22960

External stimuli response > symbiont > symbiosis signalling pathway > transcription factor (NIN) (2):
Zosma03g27970 Zosma04g02030
